IMP biosynthesis via de novo pathway in Pseudomonas palleroniana

Class: Purine metabolism. Proteins placed by automatic annotation (unreviewed entries).

Sub-pathway: IMP from 5-formamido-1-(5-phospho-D-ribosyl)imidazole-4-carboxamide
Step 1 of 1: IMP cyclohydrolase (EC 3.5.4.10); phosphoribosylaminoimidazolecarboxamide formyltransferase (EC 2.1.2.3). Genes: purH (C9383_12705, A0A1H5J877)
  IMP + H2O = 5-formamido-1-(5-phospho-D-ribosyl)imidazole-4-carboxamide [RHEA:18445]
  (6R)-10-formyltetrahydrofolate + 5-amino-1-(5-phospho-beta-D-ribosyl)imidazole-4-carboxamide = 5-formamido-1-(5-phospho-D-ribosyl)imidazole-4-carboxamide + (6S)-5,6,7,8-tetrahydrofolate [RHEA:22192]

Sub-pathway: N(1)-(5-phospho-D-ribosyl)glycinamide from 5-phospho-alpha-D-ribose 1-diphosphate
Step 1 of 2: amidophosphoribosyltransferase (EC 2.4.2.14). Genes: purF (C9383_03560, A0A1H5N931)
  5-phospho-beta-D-ribosylamine + L-glutamate + diphosphate = 5-phospho-alpha-D-ribose 1-diphosphate + L-glutamine + H2O [RHEA:14905]
Step 2 of 2: phosphoribosylamine--glycine ligase (EC 6.3.4.13). Genes: purD (C9383_12710, A0A1H5J8A5)
  5-phospho-beta-D-ribosylamine + glycine + ATP = N(1)-(5-phospho-beta-D-ribosyl)glycinamide + ADP + phosphate + H(+) [RHEA:17453]

Sub-pathway: N(2)-formyl-N(1)-(5-phospho-D-ribosyl)glycinamide from N(1)-(5-phospho-D-ribosyl)glycinamide (10-formyl THF route)
Step 1 of 1: phosphoribosylglycinamide formyltransferase 1 (EC 2.1.2.2). Genes: purN (C9383_27750, A0A1H5MZA9)
  N(1)-(5-phospho-beta-D-ribosyl)glycinamide + (6R)-10-formyltetrahydrofolate = N(2)-formyl-N(1)-(5-phospho-beta-D-ribosyl)glycinamide + (6S)-5,6,7,8-tetrahydrofolate + H(+) [RHEA:15053]

Sub-pathway: N(2)-formyl-N(1)-(5-phospho-D-ribosyl)glycinamide from N(1)-(5-phospho-D-ribosyl)glycinamide (formate route)
Step 1 of 1: phosphoribosylglycinamide formyltransferase 2 (EC 6.3.1.21). Genes: purT (C9383_21175, A0A1H5M617)
  N(1)-(5-phospho-beta-D-ribosyl)glycinamide + formate + ATP = N(2)-formyl-N(1)-(5-phospho-beta-D-ribosyl)glycinamide + ADP + phosphate + H(+) [RHEA:24829]

Sub-pathway: 5-amino-1-(5-phospho-D-ribosyl)imidazole from N(2)-formyl-N(1)-(5-phospho-D-ribosyl)glycinamide
Step 1 of 2: phosphoribosylformylglycinamidine synthase (EC 6.3.5.3). Genes: purL (C9383_21240, A0A1H5M5B9)
  N(2)-formyl-N(1)-(5-phospho-beta-D-ribosyl)glycinamide + L-glutamine + ATP + H2O = 2-formamido-N(1)-(5-O-phospho-beta-D-ribosyl)acetamidine + L-glutamate + ADP + phosphate + H(+) [RHEA:17129]
Step 2 of 2: phosphoribosylformylglycinamidine cyclo-ligase (EC 6.3.3.1). Genes: purM (C9383_27755, A0A1H5N1Y2)
  2-formamido-N(1)-(5-O-phospho-beta-D-ribosyl)acetamidine + ATP = 5-amino-1-(5-phospho-beta-D-ribosyl)imidazole + ADP + phosphate + H(+) [RHEA:23032]

Sub-pathway: 5-amino-1-(5-phospho-D-ribosyl)imidazole-4-carboxylate from 5-amino-1-(5-phospho-D-ribosyl)imidazole (N5-CAIR route)
Step 1 of 2: 5-(carboxyamino)imidazole ribonucleotide synthase (EC 6.3.4.18). Genes: purK (C9383_08990, A0A1H5KV69)
  5-amino-1-(5-phospho-beta-D-ribosyl)imidazole + hydrogencarbonate + ATP = 5-carboxyamino-1-(5-phospho-D-ribosyl)imidazole + ADP + phosphate + 2 H(+) [RHEA:19317]
Step 2 of 2: 5-(carboxyamino)imidazole ribonucleotide mutase (EC 5.4.99.18). Genes: purE (C9383_08995, A0A1H5KTV0)
  5-carboxyamino-1-(5-phospho-D-ribosyl)imidazole + H(+) = 5-amino-1-(5-phospho-D-ribosyl)imidazole-4-carboxylate [RHEA:13193]

Sub-pathway: 5-amino-1-(5-phospho-D-ribosyl)imidazole-4-carboxamide from 5-amino-1-(5-phospho-D-ribosyl)imidazole-4-carboxylate
Step 1 of 2: phosphoribosylaminoimidazolesuccinocarboxamide synthase (EC 6.3.2.6). Genes: purC (C9383_05555, A0A1H5GUY3)
  5-amino-1-(5-phospho-D-ribosyl)imidazole-4-carboxylate + L-aspartate + ATP = (2S)-2-[5-amino-1-(5-phospho-beta-D-ribosyl)imidazole-4-carboxamido]succinate + ADP + phosphate + 2 H(+) [RHEA:22628]
Step 2 of 2: adenylosuccinate lyase (EC 4.3.2.2). Genes: C9383_25010 (A0A1H5NIT2)
  N(6)-(1,2-dicarboxyethyl)-AMP = fumarate + AMP [RHEA:16853]
  (2S)-2-[5-amino-1-(5-phospho-beta-D-ribosyl)imidazole-4-carboxamido]succinate = 5-amino-1-(5-phospho-beta-D-ribosyl)imidazole-4-carboxamide + fumarate [RHEA:23920]

Sub-pathway: formate from 10-formyl-5,6,7,8-tetrahydrofolate
Step 1 of 1: formyltetrahydrofolate deformylase (EC 3.5.1.10). Genes: purU (C9383_20780, A0A0X7K5A4), purU (C9383_16200, A0A1H5LJ10)
  (6R)-10-formyltetrahydrofolate + H2O = (6S)-5,6,7,8-tetrahydrofolate + formate + H(+) [RHEA:19833]
